A KEGG organism pathway
Organism: Lactococcus protaetiae (Prokaryotes > Bacteria > Bacilli > Lactococcus)
Projected from a reference pathway through KEGG orthologs, so not all of it need apply to this organism.

Reaction sequence 1 (genes listed for only part of it):
Step 1: Pantothenate => D-4'-Phosphopantothenate. ATP + Pantothenate <=> ADP + D-4'-Phosphopantothenate (R03018, EC 2.7.1.33). Catalysed by type I pantothenate kinase: FLP15_07590.
Step 2: D-4'-Phosphopantothenate => (R)-4'-Phosphopantothenoyl-L-cysteine. Reaction R04230 or R04231. No gene is listed for this step.
Step 3: (R)-4'-Phosphopantothenoyl-L-cysteine => Pantetheine 4'-phosphate. (R)-4'-Phosphopantothenoyl-L-cysteine <=> Pantetheine 4'-phosphate + CO2 (R03269, EC 4.1.1.36). Catalysed by phosphopantothenoylcysteine decarboxylase: coaC (FLP15_05500).
Step 4: Pantetheine 4'-phosphate <=> Dephospho-CoA. ATP + Pantetheine 4'-phosphate <=> Diphosphate + Dephospho-CoA (R03035, EC 2.7.7.3). Catalysed by pantetheine-phosphate adenylyltransferase: coaD (FLP15_01470).
Step 5: Dephospho-CoA => CoA. ATP + Dephospho-CoA <=> ADP + CoA (R00130, EC 2.7.1.24). Catalysed by dephospho-CoA kinase: FLP15_06145.

Further reactions:
  2-Dehydropantoate <=> (R)-Pantoate. (R)-Pantoate + NADP+ <=> 2-Dehydropantoate + NADPH + H+ (R02472, EC 1.1.1.169). Catalysed by 2-dehydropantoate 2-reductase: FLP15_08305.
  L-Valine <=> 3-Methyl-2-oxobutanoic acid. L-Valine + 2-Oxoglutarate <=> 3-Methyl-2-oxobutanoic acid + L-Glutamate (R01214, EC 2.6.1.42). Catalysed by branched-chain amino acid aminotransferase: FLP15_09360.
  CoA + Apo-[acyl-carrier protein] => Acyl-carrier protein + Adenosine 3',5'-bisphosphate. CoA + Apo-[acyl-carrier protein] <=> Adenosine 3',5'-bisphosphate + Acyl-carrier protein (R01625, EC 2.7.8.7). Catalysed by holo-[acyl-carrier protein] synthase: FLP15_10660.
  Pyruvate => (S)-2-Acetolactate. (S)-2-Acetolactate + CO2 <=> 2 Pyruvate (R00226, EC 2.2.1.6). Catalysed by acetolactate synthase I/II/III large subunit: FLP15_08835, alsS (FLP15_08890); acetolactate synthase I/III small subunit: ilvN (FLP15_08830).
  (S)-2-Acetolactate => (R)-2,3-Dihydroxy-3-methylbutanoate. (R)-2,3-Dihydroxy-3-methylbutanoate + NADP+ <=> (S)-2-Acetolactate + NADPH + H+ (R04439, EC 1.1.1.86). Catalysed by ketol-acid reductoisomerase: ilvC (FLP15_08825).
  (R)-2,3-Dihydroxy-3-methylbutanoate => 3-Methyl-2-oxobutanoic acid. (R)-2,3-Dihydroxy-3-methylbutanoate <=> 3-Methyl-2-oxobutanoic acid + H2O (R04441, EC 4.2.1.9). Catalysed by dihydroxy-acid dehydratase: ilvD (FLP15_08840).
  Pantetheine => Pantetheine 4'-phosphate. ATP + Pantetheine <=> ADP + Pantetheine 4'-phosphate (R02971, EC 2.7.1.33). Catalysed by type I pantothenate kinase: FLP15_07590.
  N-((R)-Pantothenoyl)-L-cysteine => (R)-4'-Phosphopantothenoyl-L-cysteine. ATP + N-((R)-Pantothenoyl)-L-cysteine <=> ADP + (R)-4'-Phosphopantothenoyl-L-cysteine (R04391, EC 2.7.1.33). Catalysed by type I pantothenate kinase: FLP15_07590.

This pathway is Pantothenate and CoA biosynthesis - Lactococcus protaetiae.
KEGG pathway lack00770
Class: Metabolism > Metabolism of cofactors and vitamins

Modules complete in this genome:
  Valine/isoleucine biosynthesis, pyruvate => valine / 2-oxobutanoate => isoleucine (M00019)
